Organism: Taenia asiatica. Proteins placed by automatic annotation (unreviewed entries).

Other members. Genes: TASK_LOCUS4007 (A0A158R7K5)

Pathway: polypeptide chain elongation (protein biosynthesis) in Taenia asiatica.
